# Protein translocation > nucleus > nuclear pore complex (NPC) > transmembrane ring

Organism: Chenopodium quinoa
Source: MapMan bin assignment (MapMan store resource 546)

Protein translocation > nucleus > nuclear pore complex (NPC) > transmembrane ring > nucleoporin (GP210) (2):
aur62043498-ra, aur62028465-ra

Protein translocation > nucleus > nuclear pore complex (NPC) > transmembrane ring > nucleoporin (NDC1) (2):
aur62041591-ra, aur62042457-ra

Identifier: 23.5.1.4
Parent bin: Protein translocation > nucleus > nuclear pore complex (NPC)
Child terms with annotated genes: Protein translocation > nucleus > nuclear pore complex (NPC) > transmembrane ring > nucleoporin (GP210) (2); Protein translocation > nucleus > nuclear pore complex (NPC) > transmembrane ring > nucleoporin (NDC1) (2)
